Steroid degradation - Bordetella bronchiseptica S798
KEGG pathway bbx00984
Organism: Bordetella bronchiseptica S798 (Prokaryotes > Bacteria > Betaproteobacteria > Bordetella)
Derived from the reference map by orthology, which does not show that the pathway is active here.
Class: Metabolism > Xenobiotics biodegradation and metabolism

[Reactions]
- Androstenedione => Androsta-1,4-diene-3,17-dione. Androstenedione + Acceptor <=> Androsta-1,4-diene-3,17-dione + Reduced acceptor (R09884, EC 1.3.99.4). Catalysed by 3-oxosteroid 1-dehydrogenase: BBS798_0941, BBS798_0944.
- 3-[(3aS,4S,5R,7aS)-5-Hydroxy-7a-methyl-1-oxooctahydro-1H-inden-4-yl]-3-oxopropanoyl-CoA => Acetyl-CoA + (3aS,4S,5R,7aS)-5-Hydroxy-7a-methyl-1-oxooctahydro-1H-indene-4-carboxyl-CoA. 3-[(3aS,4S,5R,7aS)-5-Hydroxy-7a-methyl-1-oxooctahydro-1H-inden-4-yl]-3-oxopropanoyl-CoA + CoA <=> (3aS,4S,5R,7aS)-5-Hydroxy-7a-methyl-1-oxooctahydro-1H-indene-4-carboxyl-CoA + Acetyl-CoA (R13479, EC 2.3.1.16). Catalysed by acetyl-CoA acyltransferase: BBS798_1054, BBS798_1692, BBS798_4543.
- 9-Carboxy-6-methyl-3,7-dioxononanoyl-CoA => Acetyl-CoA + 7-Carboxy-4-methyl-5-oxoheptanoyl-CoA. 9-Carboxy-6-methyl-3,7-dioxononanoyl-CoA + CoA <=> 7-Carboxy-4-methyl-5-oxoheptanoyl-CoA + Acetyl-CoA (R13483, EC 2.3.1.16). Catalysed by acetyl-CoA acyltransferase: BBS798_1054, BBS798_1692, BBS798_4543.
- (25R)-3-Oxocholest-4-en-26-oyl-CoA <=> (25S)-3-Oxocholest-4-en-26-oyl-CoA (R13462, EC 5.1.99.4). Catalysed by alpha-methylacyl-CoA racemase: BBS798_0567, BBS798_1237, BBS798_2975, BBS798_4523, BBS798_4545.
- 3,24-Dioxocholest-4-en-26-oyl-CoA => Propanoyl-CoA + 3-Oxochol-4-en-24-oyl-CoA. 3,24-Dioxocholest-4-en-26-oyl-CoA + CoA <=> 3-Oxochol-4-en-24-oyl-CoA + Propanoyl-CoA (R13467, EC 2.3.1.16). Catalysed by acetyl-CoA acyltransferase: BBS798_1054, BBS798_1692, BBS798_4543.
- 3,22-Dioxochol-4-en-24-oyl-CoA => Acetyl-CoA + 3-Oxopregnene-20-carboxyl-CoA. 3,22-Dioxochol-4-en-24-oyl-CoA + CoA <=> 3-Oxopregnene-20-carboxyl-CoA + Acetyl-CoA (R13471, EC 2.3.1.16). Catalysed by acetyl-CoA acyltransferase: BBS798_1054, BBS798_1692, BBS798_4543.
